# Lipoic acid metabolism - Galeopterus variegatus (Sunda flying lemur)
KEGG pathway gvr00785
Organism: Galeopterus variegatus (Sunda flying lemur) (Eukaryotes > Animals > Mammals > Dermoptera)
Genes are placed on KEGG's reference pathway by orthology. The organism may not use every step.
Class: Metabolism > Metabolism of cofactors and vitamins

## Pyruvate oxidation, pyruvate => acetyl-CoA (module M00307, complete in this genome)
Step 1: Pyruvate + Thiamin diphosphate => 2-(alpha-Hydroxyethyl)thiamine diphosphate. Pyruvate + Thiamin diphosphate <=> 2-(alpha-Hydroxyethyl)thiamine diphosphate + CO2 (R00014, EC 1.2.4.1). Catalysed by pyruvate dehydrogenase E1 component subunit alpha: PDHA1 (103596387), 103597423; pyruvate dehydrogenase E1 component subunit beta: 103584267, PDHB (103593560).
Step 2: 2-(alpha-Hydroxyethyl)thiamine diphosphate + Enzyme N6-(lipoyl)lysine <=> [Dihydrolipoyllysine-residue acetyltransferase] S-acetyldihydrolipoyllysine + Thiamin diphosphate (R03270, EC 1.2.4.1). Catalysed by pyruvate dehydrogenase E1 component subunit alpha: PDHA1, 103597423; pyruvate dehydrogenase E1 component subunit beta: 103584267, PDHB.
Step 3: [Dihydrolipoyllysine-residue acetyltransferase] S-acetyldihydrolipoyllysine => Acetyl-CoA + Enzyme N6-(dihydrolipoyl)lysine. Acetyl-CoA + Enzyme N6-(dihydrolipoyl)lysine <=> CoA + [Dihydrolipoyllysine-residue acetyltransferase] S-acetyldihydrolipoyllysine (R02569, EC 2.3.1.12). Catalysed by pyruvate dehydrogenase E2 component (dihydrolipoyllysine-residue acetyltransferase): DLAT (103594393).
  Alternative to steps 1-3: Pyruvate => Acetyl-CoA. Pyruvate + CoA + NAD+ <=> Acetyl-CoA + CO2 + NADH + H+ (R00209, EC 1.2.1.104). Catalysed by pyruvate dehydrogenase E1 component subunit alpha: PDHA1, 103597423; pyruvate dehydrogenase E1 component subunit beta: 103584267, PDHB; dihydrolipoyl dehydrogenase: DLD (103586175); pyruvate dehydrogenase E2 component (dihydrolipoyllysine-residue acetyltransferase): DLAT.
Step 4: Enzyme N6-(dihydrolipoyl)lysine <=> Enzyme N6-(lipoyl)lysine. Enzyme N6-(dihydrolipoyl)lysine + NAD+ <=> Enzyme N6-(lipoyl)lysine + NADH + H+ (R07618, EC 1.8.1.4). Catalysed by dihydrolipoyl dehydrogenase: DLD.

## Glycine cleavage system (module M00621, complete in this genome)
Step 1: Glycine + Lipoylprotein <=> [Protein]-S8-aminomethyldihydrolipoyllysine + CO2 (R03425, EC 1.4.4.2). Catalysed by glycine cleavage system P protein (glycine dehydrogenase): GLDC (103595429).
Step 2: [Protein]-S8-aminomethyldihydrolipoyllysine + Tetrahydrofolate <=> Dihydrolipoylprotein + 5,10-Methylenetetrahydrofolate + Ammonia (R04125, EC 2.1.2.10). Catalysed by glycine cleavage system T protein (aminomethyltransferase): AMT (103584950).
Step 3: Dihydrolipoylprotein <=> Lipoylprotein. Dihydrolipoylprotein + NAD+ <=> Lipoylprotein + NADH + H+ (R03815, EC 1.8.1.4). Catalysed by dihydrolipoyl dehydrogenase: DLD.
Step 4: From the substrate of step 2: Glycine + Tetrahydrofolate => Ammonia + 5,10-Methylenetetrahydrofolate. Glycine + Tetrahydrofolate + NAD+ <=> 5,10-Methylenetetrahydrofolate + Ammonia + CO2 + NADH + H+ (R01221, EC 1.4.1.27). Catalysed by glycine cleavage system P protein (glycine dehydrogenase): GLDC; dihydrolipoyl dehydrogenase: DLD; glycine cleavage system T protein (aminomethyltransferase): AMT; glycine cleavage system H protein: GCSH (103601913).

## Lipoic acid biosynthesis, animals and bacteria, octanoyl-ACP => dihydrolipoyl-H => dihydrolipoyl-E2 (module M00883, complete in this genome)
Step 1: Octanoyl-[acp] => [Glycine cleavage system H]-N6-octanoyl-L-lysine. Octanoyl-[acp] + Glycine cleavage system H <=> [Glycine cleavage system H]-N6-octanoyl-L-lysine + Acyl-carrier protein (R12428, EC 2.3.1.181). Catalysed by lipoyl(octanoyl) transferase 2: LIPT2 (103598183).
Step 2: [Glycine cleavage system H]-N6-octanoyl-L-lysine => Dihydrolipoylprotein. [Glycine cleavage system H]-N6-octanoyl-L-lysine + [Fe-S] cluster scaffold protein carrying a [4Fe-4S]2+ cluster + 2 S-Adenosyl-L-methionine + 2 Reduced [2Fe-2S] ferredoxin + 8 H+ <=> Dihydrolipoylprotein + [Fe-S] cluster scaffold protein + 2 Hydrogen sulfide + 4 Fe2+ + 2 L-Methionine + 2 5'-Deoxyadenosine + 2 Oxidized [2Fe-2S] ferredoxin (R12424, EC 2.8.1.8). Catalysed by lipoyl synthase: LIAS (103598070).
Step 3: Dihydrolipoylprotein => Enzyme N6-(dihydrolipoyl)lysine. Dihydrolipoylprotein + Lipoyl-carrier protein E2 <=> Glycine cleavage system H + Enzyme N6-(dihydrolipoyl)lysine (R12432, EC 2.3.1.204). Catalysed by lipoyltransferase 1: LIPT1 (103606893), 103606894.

## Lipoic acid biosynthesis, plants and bacteria, octanoyl-ACP => dihydrolipoyl-E2/H (module M00881, partly present)
Step 1: Octanoyl-[acp] => [Lipoyl-carrier protein E2]-N6-octanoyl-L-lysine. Octanoyl-[acp] + Lipoyl-carrier protein E2 <=> [Lipoyl-carrier protein E2]-N6-octanoyl-L-lysine + Acyl-carrier protein (R12427, EC 2.3.1.181). Catalysed by lipoyltransferase 1: LIPT1, 103606894.
Step 2: [Lipoyl-carrier protein E2]-N6-octanoyl-L-lysine => Enzyme N6-(dihydrolipoyl)lysine. [Lipoyl-carrier protein E2]-N6-octanoyl-L-lysine + [Fe-S] cluster scaffold protein carrying a [4Fe-4S]2+ cluster + 2 S-Adenosyl-L-methionine + 2 Reduced [2Fe-2S] ferredoxin + 8 H+ <=> Enzyme N6-(dihydrolipoyl)lysine + [Fe-S] cluster scaffold protein + 2 Hydrogen sulfide + 4 Fe2+ + 2 L-Methionine + 2 5'-Deoxyadenosine + 2 Oxidized [2Fe-2S] ferredoxin (R12423, EC 2.8.1.8). Catalysed by lipoyl synthase: LIAS.
Step 3: From the substrate of step 1: Octanoyl-[acp] => [Glycine cleavage system H]-N6-octanoyl-L-lysine. Reaction R12428 (LIPT2), as in step 1 of module M00883.
Step 4: [Glycine cleavage system H]-N6-octanoyl-L-lysine => Dihydrolipoylprotein. Reaction R12424 (LIAS), as in step 2 of module M00883.

## Further reactions
  Links Enzyme N6-(dihydrolipoyl)lysine + 2-Methylpropanoyl-CoA and [Dihydrolipoyllysine-residue (2-methylpropanoyl)transferase] S-(2-methylpropanoyl)dihydrolipoyllysine. 2-Methylpropanoyl-CoA + Enzyme N6-(dihydrolipoyl)lysine <=> CoA + [Dihydrolipoyllysine-residue (2-methylpropanoyl)transferase] S-(2-methylpropanoyl)dihydrolipoyllysine (R02662, EC 2.3.1.168). Catalysed by 2-oxoisovalerate dehydrogenase E2 component (dihydrolipoyl transacylase): DBT (103596020).
  Links Enzyme N6-(dihydrolipoyl)lysine + (S)-2-Methylbutanoyl-CoA and [Dihydrolipoyllysine-residue (2-methylpropanoyl)transferase] S-(2-methylbutanoyl)dihydrolipoyllysine. (S)-2-Methylbutanoyl-CoA + Enzyme N6-(dihydrolipoyl)lysine <=> CoA + [Dihydrolipoyllysine-residue (2-methylpropanoyl)transferase] S-(2-methylbutanoyl)dihydrolipoyllysine (R03174, EC 2.3.1.168). Catalysed by 2-oxoisovalerate dehydrogenase E2 component (dihydrolipoyl transacylase): DBT.
  Links Enzyme N6-(dihydrolipoyl)lysine + 3-Methylbutanoyl-CoA and [Dihydrolipoyllysine-residue (2-methylpropanoyl)transferase] S-(3-methylbutanoyl)dihydrolipoyllysine. 3-Methylbutanoyl-CoA + Enzyme N6-(dihydrolipoyl)lysine <=> CoA + [Dihydrolipoyllysine-residue (2-methylpropanoyl)transferase] S-(3-methylbutanoyl)dihydrolipoyllysine (R04097, EC 2.3.1.168). Catalysed by 2-oxoisovalerate dehydrogenase E2 component (dihydrolipoyl transacylase): DBT.
  2-Oxoglutarate + Thiamin diphosphate => 3-Carboxy-1-hydroxypropyl-ThPP. 2-Oxoglutarate + Thiamin diphosphate <=> 3-Carboxy-1-hydroxypropyl-ThPP + CO2 (R00621, EC 1.2.4.2). Catalysed by 2-oxoglutarate dehydrogenase E1 component: OGDHL (103588318), OGDH (103589732).
  3-Carboxy-1-hydroxypropyl-ThPP + Enzyme N6-(lipoyl)lysine <=> [Dihydrolipoyllysine-residue succinyltransferase] S-succinyldihydrolipoyllysine + Thiamin diphosphate (R03316, EC 1.2.4.2). Catalysed by 2-oxoglutarate dehydrogenase E1 component: OGDHL, OGDH.
  Links Thiamin diphosphate + 3-Methyl-2-oxobutanoic acid and 2-Methyl-1-hydroxypropyl-ThPP. 3-Methyl-2-oxobutanoic acid + Thiamin diphosphate <=> 2-Methyl-1-hydroxypropyl-ThPP + CO2 (R07599, EC 1.2.4.4). Catalysed by 2-oxoisovalerate dehydrogenase E1 component subunit alpha: BCKDHA (103599181); 2-oxoisovalerate dehydrogenase E1 component subunit beta: BCKDHB (103599849).
  Links 2-Methyl-1-hydroxypropyl-ThPP + Enzyme N6-(lipoyl)lysine and Thiamin diphosphate + [Dihydrolipoyllysine-residue (2-methylpropanoyl)transferase] S-(2-methylpropanoyl)dihydrolipoyllysine. 2-Methyl-1-hydroxypropyl-ThPP + Enzyme N6-(lipoyl)lysine <=> [Dihydrolipoyllysine-residue (2-methylpropanoyl)transferase] S-(2-methylpropanoyl)dihydrolipoyllysine + Thiamin diphosphate (R07600, EC 1.2.4.4). Catalysed by 2-oxoisovalerate dehydrogenase E1 component subunit alpha: BCKDHA; 2-oxoisovalerate dehydrogenase E1 component subunit beta: BCKDHB.
  Links Thiamin diphosphate + 4-Methyl-2-oxopentanoate and 3-Methyl-1-hydroxybutyl-ThPP. 4-Methyl-2-oxopentanoate + Thiamin diphosphate <=> 3-Methyl-1-hydroxybutyl-ThPP + CO2 (R07601, EC 1.2.4.4). Catalysed by 2-oxoisovalerate dehydrogenase E1 component subunit alpha: BCKDHA; 2-oxoisovalerate dehydrogenase E1 component subunit beta: BCKDHB.
  Links 3-Methyl-1-hydroxybutyl-ThPP + Enzyme N6-(lipoyl)lysine and Thiamin diphosphate + [Dihydrolipoyllysine-residue (2-methylpropanoyl)transferase] S-(3-methylbutanoyl)dihydrolipoyllysine. 3-Methyl-1-hydroxybutyl-ThPP + Enzyme N6-(lipoyl)lysine <=> [Dihydrolipoyllysine-residue (2-methylpropanoyl)transferase] S-(3-methylbutanoyl)dihydrolipoyllysine + Thiamin diphosphate (R07602, EC 1.2.4.4). Catalysed by 2-oxoisovalerate dehydrogenase E1 component subunit alpha: BCKDHA; 2-oxoisovalerate dehydrogenase E1 component subunit beta: BCKDHB.
  Links Thiamin diphosphate + (S)-3-Methyl-2-oxopentanoic acid and 2-Methyl-1-hydroxybutyl-ThPP. (S)-3-Methyl-2-oxopentanoic acid + Thiamin diphosphate <=> 2-Methyl-1-hydroxybutyl-ThPP + CO2 (R07603, EC 1.2.4.4). Catalysed by 2-oxoisovalerate dehydrogenase E1 component subunit alpha: BCKDHA; 2-oxoisovalerate dehydrogenase E1 component subunit beta: BCKDHB.
  Links 2-Methyl-1-hydroxybutyl-ThPP + Enzyme N6-(lipoyl)lysine and Thiamin diphosphate + [Dihydrolipoyllysine-residue (2-methylpropanoyl)transferase] S-(2-methylbutanoyl)dihydrolipoyllysine. 2-Methyl-1-hydroxybutyl-ThPP + Enzyme N6-(lipoyl)lysine <=> [Dihydrolipoyllysine-residue (2-methylpropanoyl)transferase] S-(2-methylbutanoyl)dihydrolipoyllysine + Thiamin diphosphate (R07604, EC 1.2.4.4). Catalysed by 2-oxoisovalerate dehydrogenase E1 component subunit alpha: BCKDHA; 2-oxoisovalerate dehydrogenase E1 component subunit beta: BCKDHB.
  Thiamin diphosphate + 2-Oxoadipate => 4-Carboxy-1-hydroxybutyryl-ThPP. 2-Oxoadipate + Thiamin diphosphate <=> 4-Carboxy-1-hydroxybutyryl-ThPP + CO2 (R13166, EC 1.2.4.-). Catalysed by 2-oxoadipate dehydrogenase E1 component: DHTKD1 (103590731).
  4-Carboxy-1-hydroxybutyryl-ThPP + Enzyme N6-(lipoyl)lysine <=> [Dihydrolipoyllysine-residue succinyltransferase] S-glutaryldihydrolipoyllysine + Thiamin diphosphate (R13167, EC 1.2.4.-). Catalysed by 2-oxoadipate dehydrogenase E1 component: DHTKD1.
  [Dihydrolipoyllysine-residue succinyltransferase] S-glutaryldihydrolipoyllysine => Enzyme N6-(dihydrolipoyl)lysine + Glutaryl-CoA. Glutaryl-CoA + Enzyme N6-(dihydrolipoyl)lysine <=> CoA + [Dihydrolipoyllysine-residue succinyltransferase] S-glutaryldihydrolipoyllysine (R02571, EC 2.3.1.61). Catalysed by 2-oxoglutarate dehydrogenase E2 component (dihydrolipoamide succinyltransferase): DLST (103586272).
  [Dihydrolipoyllysine-residue succinyltransferase] S-succinyldihydrolipoyllysine => Succinyl-CoA + Enzyme N6-(dihydrolipoyl)lysine. Succinyl-CoA + Enzyme N6-(dihydrolipoyl)lysine <=> CoA + [Dihydrolipoyllysine-residue succinyltransferase] S-succinyldihydrolipoyllysine (R02570, EC 2.3.1.61). Catalysed by 2-oxoglutarate dehydrogenase E2 component (dihydrolipoamide succinyltransferase): DLST.
  (R)-Lipoate => Lipoyl-AMP. ATP + (R)-Lipoate <=> Diphosphate + Lipoyl-AMP (R07770, EC 6.3.1.20). Catalysed by medium-chain acyl-CoA ligase / lipoate-activating enzyme: ACSM1 (103600529).
  Lipoyl-AMP => Enzyme N6-(lipoyl)lysine. Lipoyl-AMP + Lipoyl-carrier protein E2 <=> Enzyme N6-(lipoyl)lysine + AMP (R12450). Catalysed by lipoyltransferase 1: LIPT1, 103606894.

## Modules complete in this genome
  Glycine cleavage system (M00621)
  Pyruvate oxidation, pyruvate => acetyl-CoA (M00307)
  Lipoic acid biosynthesis, eukaryotes, octanoyl-ACP => dihydrolipoyl-H (M00882)
  Lipoic acid biosynthesis, animals and bacteria, octanoyl-ACP => dihydrolipoyl-H => dihydrolipoyl-E2 (M00883)
